Activation of G protein gated Potassium channels

Organism: Drosophila melanogaster
Source: Reactome R-DME-1296041; GO: positive regulation of potassium ion transmembrane transport (GO:1901381)

Inferred computationally, by protein orthology, from the curated human pathway; names of forms and residue numbers follow that pathway's proteins.

References, PMID: 20655490

Parent pathway: G protein gated Potassium channels

Steps in order:

(1) Binding of Gbeta/gamma to GIRK/Kir3 channels
Equation: GABA B receptor G-protein beta-gamma complex + Kir heterotetramers -> GABA B receptor G-protein beta-gamma and Kir3 channel complex
Location: plasma membrane
Enzyme or catalyst: GABBR1:GABBR2:GABA, G protein-coupled GABA receptor activity
Where:
  GABA B receptor G-protein beta-gamma complex = complex of GABBR1:GABBR2:GABA, G-protein beta-gamma complex
  GABBR1:GABBR2:GABA = complex of GABA, GABBR1:GABBR2
  GABA = gamma-aminobutyric acid zwitterion
  GABBR1:GABBR2 = complex of GABA-B-R2, GABA-B-R1
  G-protein beta-gamma complex = complex of G-protein gamma subunit, GNB
  G-protein gamma subunit = any of Ggamma30A
  GNB = any of Homologues of GNB1, Gbeta13F(2-340), Homologues of GNB3, Gbeta5
  Homologues of GNB1 = any of Gbeta13F(2-340), Gbeta76C(2-340)
  Homologues of GNB3 = any of Gbeta13F(1-340), Gbeta76C(1-340)
  Kir heterotetramers = any of Kir2.1:Kirx.x heterotetramer, Kir3 heterotetramer, Kir4.1:Kir5.1 heterotetramer, Kir4.2:Kir5.1 heterotetramer
  Kir2.1:Kirx.x heterotetramer = complex of 2 Homologues of KCNJ2, 2 Kirx.x that interacts with Kir2.1
  Homologues of KCNJ2 = any of Irk1(1-427), Irk2(1-427), Irk3(1-427)
  Kirx.x that interacts with Kir2.1 = any of Homologues of KCNJ10, Irk1(1-433), Homologues of KCNJ4, Homologues of KCNJ16
  Homologues of KCNJ10 = any of Irk1(1-379), Irk2(1-379), Irk3(1-379)
  Homologues of KCNJ4 = any of Irk1(1-445), Irk2(1-445), Irk3(1-445)
  Homologues of KCNJ16 = any of Irk1(1-418), Irk2(1-418), Irk3(1-418)
  Kir3 heterotetramer = complex of 4 Kir3.x channels
  Kir3.x channels = any of Homologues of KCNJ3, Homologues of KCNJ6, Homologues of KCNJ9, Homologues of KCNJ5
  Homologues of KCNJ3 = any of Irk1(1-501), Irk2(1-501), Irk3(1-501)
  Homologues of KCNJ6 = any of Irk1(1-423), Irk2(1-423), Irk3(1-423)
  Homologues of KCNJ9 = any of Irk1(1-393), Irk2(1-393), Irk3(1-393)
  Homologues of KCNJ5 = any of Irk1(1-419), Irk2(1-419), Irk3(1-419)
  Kir4.1:Kir5.1 heterotetramer = complex of 2 Homologues of KCNJ10, 2 Homologues of KCNJ16
  Kir4.2:Kir5.1 heterotetramer = complex of 2 Homologues of KCNJ15, 2 Homologues of KCNJ16
  Homologues of KCNJ15 = any of Irk1(1-375), Irk2(1-375), Irk3(1-375)
  GABA B receptor G-protein beta-gamma and Kir3 channel complex = complex of GABA B receptor G-protein beta-gamma complex, Kir heterotetramers
References, PMID: 20655490
Follows, from another pathway: GABAB heterodimeric receptor binds GABA (in GABA B receptor activation)
Next: step 2

(2) Activation of GIRK/Kir3 Channels
Equation: K+ [cytosol] -> K+ [extracellular region]
Enzyme or catalyst: GABA B receptor G-protein beta-gamma and Kir3 channel complex [plasma membrane], G-protein activated inward rectifier potassium channel activity (active unit: Kir heterotetramers)
References, PMID: 17185339

Participating genes (9): GABA-B-R1, GABA-B-R2, Gbeta13F, Gbeta5, Gbeta76C, Ggamma30A, Irk1, Irk2, Irk3